Organism: Avicennia marina
Source: MapMan bin assignment (PLAZA 5.0)

Genes assigned to this bin (1):
- MSTRG.2263

MapMan bin: RNA processing > pre-mRNA splicing > spliceosome assembly and disassembly > Intron-Lariat Spliceosome (ILS) complex > component ILP1
Identifier: 16.2.7.3.1
Parent bin: RNA processing > pre-mRNA splicing > spliceosome assembly and disassembly > Intron-Lariat Spliceosome (ILS) complex
